Clusters of the STRING functional association network
Organism: Arabidopsis thaliana

Mostly uncharacterized, incl. Tapetum determinant 1, and Plant self-incompatibility S1: A7REF7_ARATH, A8MR22_ARATH, B1WCA5_ARATH, F4HPT8_ARATH, F4JCA2_ARATH, F10N7.90, LCR49, T24G5, T24G5-2, K16N12, K14A17, Q2V4L0_ARATH, K14A17-2, Q3ED81_ARATH, Q8GXV0_ARATH, MUG13.11, F2I11.110
Endoplasmic reticulum calcium ion homeostasis, and Nicastrin: T21B14.22, T22K7_10, F13G24.160, T22A6.160, F16N3.6
Mixed, incl. Tapetum determinant 1, and Plant self-incompatibility S1: A7REF7_ARATH, A8MR22_ARATH, F4HPT8_ARATH, F10N7.90, T24G5, K16N12, K14A17, Q2V4L0_ARATH, K14A17-2, Q8GXV0_ARATH
Mixed, incl. Plant self-incompatibility S1, and Prolamin-like domain: A7REF7_ARATH, A8MR22_ARATH, T24G5, K14A17, Q8GXV0_ARATH
Mixed, incl. Transcription factor RKD-like, and Armadillo repeat protein ABAP1/ARIA: ARIA, F4HZB9_ARATH, RKD5, Q56Y90_ARATH, SPPL2, RKD3, K16F4.7
Mixed, incl. Protein of unknown function (DUF1644), and Protein of unknown function DUF674: MPA22.6, T19L18.14, Q6AWV3_ARATH, Q6DYD0_ARATH, F14O10.4, T28K15.9, Q9LJ40_ARATH, MAL21.3
Mixed, incl. Collagen formation, and Mitochondrial glycoprotein: T12J5.14, F4I10.60, T6B12.6, T9I1.1, F14I3.18, K9D7.3, T5I7.9, F11I4.9, MRH10.11, F19G10.24, T2P4.17, OFUT11, SCAB3, MLM24.3, Q8L795_ARATH, Q8RWC0_ARATH, F17A13.180, dl3220c, K8A10.3, MHK7.6, Q9LHE6_ARATH, F7H2.20, T24P13.3, F17P19.8, MRC8.20, T22E16.80, T1B9.27, AT2G04280.1, T22K18.9
Mixed, incl. Collagen formation, and Mitochondrial glycoprotein: T12J5.14, F4I10.60, T6B12.6, T9I1.1, F14I3.18, K9D7.3, T5I7.9, F11I4.9, MRH10.11, F19G10.24, T2P4.17, SCAB3, Q8L795_ARATH, Q8RWC0_ARATH, F17A13.180, K8A10.3, F7H2.20, MRC8.20, T22E16.80, T1B9.27, T22K18.9
Mixed, incl. Prolyl 4-hydroxylase alpha subunit homologues., and Mitochondrial glycoprotein: T6B12.6, T9I1.1, F14I3.18, K9D7.3, T5I7.9, F11I4.9, MRH10.11, F19G10.24, Q8RWC0_ARATH, F17A13.180, K8A10.3, F7H2.20, MRC8.20, T1B9.27
Mixed, incl. Hemerythrin-like, and Glutathione S-transferase Omega/GSH: T9I1.1, F11I4.9, MRH10.11, Q8RWC0_ARATH, F17A13.180
Mitochondrial glycoprotein, and Peptidase S9A, N-terminal domain: F14I3.18, T5I7.9, K8A10.3, F7H2.20, T1B9.27
Mixed, incl. Stomatal closure-related actin-binding protein, and Scc2-Scc4 cohesin loading complex: T12J5.14, F4I10.60, T2P4.17, SCAB3, Q8L795_ARATH, T22E16.80, T22K18.9
Mixed, incl. Putative S-adenosyl-L-methionine-dependent methyltransferase, and Putative S-adenosyl-L-methionine-dependent methyltransferase: OFUT11, MLM24.3, dl3220c, MHK7.6, Q9LHE6_ARATH, T24P13.3, F17P19.8, AT2G04280.1
Mostly uncharacterized, incl. Domain of unknown function DUF1985, and Copine: K19M13.12, F8A5.34, F4IZ01_ARATH, F4J5G5_ARATH, F4J924_ARATH, F26K10.50, MSK10.16, K22G18.3, T10I18.20, T32B20.100, T2G17.5, F1B16.7, Q8L7Z6_ARATH, F3L17.5, F17J6.7, F24K9.2, T31K7.6, Q9LI63_ARATH, F9C16.8, F14L2_130, T15B3_20, T20O10_120, T10F5.4, F26H6.6, T22F8.40, F9O13.19
Mostly uncharacterized, incl. Copine, and Protein of unknown function (DUF1644): K19M13.12, F8A5.34, F26K10.50, K22G18.3, T10I18.20, F1B16.7, Q8L7Z6_ARATH, F3L17.5, T31K7.6, F9C16.8, F14L2_130, T20O10_120, F26H6.6, T22F8.40
Mixed, incl. Copine, and Protein of unknown function (DUF1644): K19M13.12, F26K10.50, K22G18.3, F1B16.7, Q8L7Z6_ARATH, F3L17.5, F9C16.8, T22F8.40
Mixed, incl. Fantastic Four domain, and Reverse transcriptase zinc-binding domain: F8A5.34, T10I18.20, T31K7.6, F14L2_130, T20O10_120, F26H6.6
N-Glycan biosynthesis, and Glycosyl hydrolases family 38, C-terminal beta sandwich domain: ALG12, AT1G78800, EVN, GPT, dl4380w, F16B22.15, ALG3, MLJ15.11, F12L6.27, LPPG, LPPE2, AT4G18230, MNS2, F17I23.90, ALG10, GALT1, TUN, OST4B, DPMS3, MAC12.5, MNS3, MNS1, FUT13, DPMS2, MXI10.19, K2A18.23, GNT2, ALG9, XYLT, GMII, OST4A, FUT11, DPMS1, F28O9.70, PPRD2, AT2G39630, ALG11, GNTI
Oligosaccharide-lipid intermediate biosynthetic process, and Dolichol-phosphate-mannose synthase complex: ALG12, AT1G78800, EVN, GPT, dl4380w, F16B22.15, ALG3, F12L6.27, LPPG, LPPE2, AT4G18230, F17I23.90, ALG10, TUN, DPMS3, DPMS2, MXI10.19, ALG9, DPMS1, F28O9.70, PPRD2, AT2G39630, ALG11
Mixed, incl. Domain of unknown function DUF1985, and Zinc knuckle: F4IZ01_ARATH, F4J5G5_ARATH, F4J924_ARATH, MSK10.16, T32B20.100, T2G17.5, F17J6.7, F24K9.2, Q9LI63_ARATH, T15B3_20, T10F5.4, F9O13.19
Mixed, incl. Domain of unknown function DUF1985: F4IZ01_ARATH, F4J5G5_ARATH, F4J924_ARATH, F17J6.7, Q9LI63_ARATH
Domain of unknown function DUF1985, and Zinc knuckle: MSK10.16, T32B20.100, T15B3_20, T10F5.4, F9O13.19
Oligosaccharide-lipid intermediate biosynthetic process, and Dolichol-phosphate-mannose synthase complex: ALG12, AT1G78800, GPT, dl4380w, F16B22.15, ALG3, AT4G18230, F17I23.90, ALG10, TUN, DPMS3, DPMS2, MXI10.19, ALG9, DPMS1, F28O9.70, AT2G39630, ALG11
Methyltransferase, alpha-helical capping domain, and Calcium/proton exchanger: AT3G21950, T19N18.110, F9B22.17, T14G11.15, MCL19.20, F4N21.15, MKD10.80, F28D10_60, F16F17.100, NPF2.6, NPF5.4
Methyltransferase, alpha-helical capping domain: AT3G21950, T19N18.110, F4N21.15, MKD10.80, F28D10_60, F16F17.100
Dolichol-phosphate-mannose synthase complex, and Glycosyltransferase subfamily 4-like, N-terminal domain: AT1G78800, F17I23.90, TUN, DPMS3, DPMS2, DPMS1
Mixed, incl. Putative S-adenosyl-L-methionine-dependent methyltransferase, and Heat shock protein DnaJ, cysteine-rich domain superfamily: AT3G60480, F4HSW0_ARATH, F4JG75_ARATH, Q6NMD5_ARATH, F1N18.26, MNF13.2
Mixed, incl. Surfeit locus protein 2, and Tumour suppressing sub-chromosomal transferable candidate 4: T32F12.8, F18O22.230, F4F15.330, MAC12.6, T3F20.22
GDP-Man:Man3GlcNAc2-PP-Dol alpha-1,2-mannosyltransferase activity, and alpha-1,3-mannosyltransferase activity: ALG12, ALG3, ALG10, ALG9, ALG11
Protein down-regulated in DIF1 11, and Prolamin-like domain: A7RED1_ARATH, A7REF3_ARATH, A7REG6_ARATH, A8MQ82_ARATH, A8MQF4_ARATH, A8MQI1_ARATH, B3H6X7_ARATH, Q3E6U3_ARATH, Q3E6Z0_ARATH, Q3E7V3_ARATH, Q3EC71_ARATH, MEC18.12, T5P19_260
Protein down-regulated in DIF1 11, and Prolamin-like domain: A7REG6_ARATH, A8MQ82_ARATH, A8MQI1_ARATH, B3H6X7_ARATH, Q3E7V3_ARATH, Q3EC71_ARATH
Alpha-mannosidase activity, and Lewis a epitope biosynthetic process: MLJ15.11, MNS2, GALT1, MAC12.5, MNS3, MNS1, FUT13, K2A18.23, GNT2, XYLT, GMII, FUT11, GNTI
Mixed, incl. Lewis a epitope biosynthetic process, and L-fucose metabolic process: GALT1, FUT13, GNT2, XYLT, GMII, FUT11
Glycosylphosphatidylinositol (GPI)-anchor biosynthesis: T13O15.2, F22G10.25, B3H5S3_ARATH, T6K21.90, F4I1Y9_ARATH, F16M19.3, F16B22.34, F4IWG2_ARATH, F4J262_ARATH, T24G5.30, MKP11.10, MSD23.3, PIGC, T1F9.23, PIGM, Q6DBN0_ARATH, AT1G11880, F12K2.8, MYH19.13, T24D18.15, F22O13.24, Q8LG27_ARATH, F8D20.40, T1B9.16, Q949U5_ARATH, APTG1, PIGA, T12C24.26
Synthesis of glycosylphosphatidylinositol (GPI): T13O15.2, F22G10.25, B3H5S3_ARATH, T6K21.90, F16B22.34, F4J262_ARATH, MSD23.3, PIGC, T1F9.23, PIGM, Q6DBN0_ARATH, AT1G11880, F12K2.8, MYH19.13, Q8LG27_ARATH, F8D20.40, APTG1, PIGA
Synthesis of glycosylphosphatidylinositol (GPI): B3H5S3_ARATH, T6K21.90, F4J262_ARATH, PIGC, T1F9.23, Q6DBN0_ARATH, F12K2.8, MYH19.13, Q8LG27_ARATH, F8D20.40, PIGA
Phosphatidylinositol N-acetylglucosaminyltransferase activity, and glycosylphosphatidylinositol-N-acetylglucosaminyltransferase (GPI-GnT) complex: F4J262_ARATH, PIGC, T1F9.23, F8D20.40, PIGA
Glycolipid mannosyltransferase activity, and Mannose-ethanolamine phosphotransferase activity: T13O15.2, F22G10.25, MSD23.3, PIGM, AT1G11880, APTG1
Caspase complex, and Mannose-ethanolamine phosphotransferase activity: F4I1Y9_ARATH, F16M19.3, F4IWG2_ARATH, T24G5.30, MKP11.10, T24D18.15, F22O13.24, T1B9.16, Q949U5_ARATH, T12C24.26
Caspase complex: F16M19.3, T24G5.30, F22O13.24, T1B9.16, Q949U5_ARATH
